Acetoin degradation in Nonomuraea polychroma

Class: Ketone degradation. Proteins placed by automatic annotation (unreviewed entries).

Other members. Genes: EDD27_9441 (A0A438MLM5)
